Proteasome - Caenorhabditis remanei (nematode)
KEGG pathway crq03050
Organism: Caenorhabditis remanei (nematode) (Eukaryotes > Animals > other Ecdysozoa > Nematodes)
The steps and any description are KEGG's general ones. This genome's genes are matched to them by orthology.
Class: Genetic Information Processing > Folding, sorting and degradation

[Genes]
GCK72_010151: hypothetical protein [K03033]
GCK72_006370: hypothetical protein [K06693]
GCK72_003801: hypothetical protein [K03035]
GCK72_003802: hypothetical protein [K03035]
GCK72_003804: hypothetical protein [K03035]
GCK72_009283: hypothetical protein [K03036]
GCK72_009947: hypothetical protein [K03036]
GCK72_013398: hypothetical protein [K03037]
GCK72_002258: hypothetical protein [K03038]
GCK72_005384: hypothetical protein [K03039]
GCK72_003971: hypothetical protein [K03030]
GCK72_003984: hypothetical protein [K03030]
GCK72_007054: hypothetical protein [K03030]
GCK72_007059: hypothetical protein [K03030]
GCK72_009435: hypothetical protein [K03030]
GCK72_005293: hypothetical protein [K03031]
GCK72_011059: hypothetical protein [K10881]
GCK72_001908: hypothetical protein [K03029]
GCK72_013779: hypothetical protein [K03028]
GCK72_010786: hypothetical protein [K03032]
GCK72_010744: hypothetical protein [K06691]
GCK72_018154: hypothetical protein [K03061]
GCK72_005101: hypothetical protein [K03062]
GCK72_017853: hypothetical protein [K03062]
GCK72_011703: hypothetical protein [K03066]
GCK72_001734: hypothetical protein [K03066]
GCK72_001731: hypothetical protein [K03066]
GCK72_002856: hypothetical protein [K03064]
GCK72_002884: hypothetical protein [K03064]
GCK72_007734: hypothetical protein [K03064]
GCK72_007850: hypothetical protein [K03064]
GCK72_001956: hypothetical protein [K03065]
GCK72_020378: hypothetical protein [K03063]
GCK72_010694: hypothetical protein [K03063]
GCK72_010241: hypothetical protein [K06698]
GCK72_002868: hypothetical protein [K06699]
GCK72_018349: hypothetical protein [K06699]
GCK72_017511: hypothetical protein [K02730; EC 3.4.25.1]
GCK72_016487: hypothetical protein [K02726; EC 3.4.25.1]
GCK72_000326: hypothetical protein [K02728; EC 3.4.25.1]
GCK72_002548: hypothetical protein [K02731; EC 3.4.25.1]
GCK72_002407: hypothetical protein [K02729; EC 3.4.25.1]
GCK72_017762: hypothetical protein [K02725; EC 3.4.25.1]
GCK72_005160: hypothetical protein [K02727; EC 3.4.25.1]
GCK72_016168: hypothetical protein [K02738; EC 3.4.25.1]
GCK72_003431: hypothetical protein [K02739; EC 3.4.25.1]
GCK72_005916: hypothetical protein [K02735; EC 3.4.25.1]
GCK72_002212: hypothetical protein [K02734; EC 3.4.25.1]
GCK72_001512: hypothetical protein [K02737; EC 3.4.25.1]
GCK72_009786: hypothetical protein [K02732; EC 3.4.25.1]
GCK72_002554: hypothetical protein [K02736; EC 3.4.25.1]
